One subsystem of KBase model GCF_000478905.1, a genome-scale metabolic model of Candidatus Pantoea carbekii: 14 reactions and 12 genes.
The model file names no subsystems; reactions are grouped by the subsystem or pathway that their identifiers have in BiGG, VMH, KEGG or MetaCyc, so a group may be only a fragment of its pathway.

reaction | equation | compartment | EC | gene rule | PMID
ATP:L-aspartate 4-phosphotransferase | ATP + L-Aspartate <=> ADP + 4-Phospho-L-aspartate | cytosol | 2.7.2.4 | HHS_RS02580 and HHS_RS00640 | -
L-Aspartate-4-semialdehyde:NADP+ oxidoreductase (phosphorylating) | NADPH + H+ + 4-Phospho-L-aspartate => NADP + Phosphate + L-Aspartate4-semialdehyde | cytosol | 1.2.1.11 | HHS_RS00650 | -
L-Homoserine:NAD+ oxidoreductase | NAD + L-Homoserine <=> NADH + H+ + L-Aspartate4-semialdehyde | cytosol | 1.1.1.3 | HHS_RS02580 | -
L-Homoserine:NADP+ oxidoreductase | NADP + L-Homoserine <=> NADPH + H+ + L-Aspartate4-semialdehyde | cytosol | 1.1.1.3 | HHS_RS02580 | -
5,10-Methylenetetrahydrofolate:glycine hydroxymethyltransferase | H2O + Glycine + 5-10-Methylenetetrahydrofolate <=> L-Serine + Tetrahydrofolate | cytosol | 2.1.2.1 | HHS_RS02085 | -
L-Serine:pyruvate aminotransferase | Pyruvate + L-Serine <=> L-Alanine + Hydroxypyruvate | cytosol | 2.6.1.51 | HHS_RS04150 | -
L-serine hydro-lyase [adding 1-C-(indol-3-yl)glycerol 3-phosphate; L-tryptophan and glyceraldehyde-3-phosphate-forming] | L-Serine + Indoleglycerol phosphate => H2O + L-Tryptophan + Glyceraldehyde3-phosphate | cytosol | 4.2.1.20 | HHS_RS03130 | -
ATP:L-homoserine O-phosphotransferase | ATP + L-Homoserine <=> ADP + H+ + O-Phospho-L-homoserine | cytosol | 2.7.1.39 | HHS_RS02575 | -
O-phospho-L-homoserine phosphate-lyase (adding water;L-threonine-forming) | H2O + O-Phospho-L-homoserine => Phosphate + L-Threonine | cytosol | 4.2.3.1, 4.2.99.2 | HHS_RS02570 | -
L-threonine ammonia-lyase (2-oxobutanoate-forming) | L-Threonine => NH3 + 2-Oxobutyrate | cytosol | 4.3.1.19 | HHS_RS01050 | -
O-phospho-L-serine phosphohydrolase | H2O + phosphoserine => Phosphate + L-Serine | cytosol | 3.1.3.3 | HHS_RS02600 | -
3-Phospho-D-glycerate:NAD+ 2-oxidoreductase | NAD + 3-Phosphoglycerate <=> NADH + H+ + 3-Phosphonooxypyruvate | cytosol | 1.1.1.95 | HHS_RS00725 | -
3-Phosphoserine:2-oxoglutarate aminotransferase | 2-Oxoglutarate + phosphoserine <=> L-Glutamate + 3-Phosphonooxypyruvate | cytosol | 2.6.1.52 | HHS_RS03665 | -
Succinyl-CoA:glycine C-succinyl-transferase(decarboxylating) | Glycine + H+ + Succinyl-CoA => CoA + CO2 + 5-Aminolevulinate | cytosol | 2.3.1.37 | - | -

Subsystem: Glycine, serine and threonine metabolism